Myo-inositol biosynthesis in Crypturellus soui

Class: Polyol metabolism. Proteins placed by automatic annotation (unreviewed entries).

Sub-pathway: myo-inositol from D-glucose 6-phosphate
Step 2 of 2: inositol-phosphate phosphatase (EC 3.1.3.25). Genes: Impa2 (CRYSOU_R04686, A0A7K4KTQ3)
  a myo-inositol phosphate + H2O = myo-inositol + phosphate [RHEA:24056]

Not placed at a step:
Other members. Genes: Impa1 (CRYSOU_R04527, A0A7K4L0A2)
